Glycine, serine and threonine metabolism - Suttonella sp. R2A3
KEGG pathway sutr00260
Organism: Suttonella sp. R2A3 (Prokaryotes > Bacteria > other Gammaproteobacteria > Suttonella)
Projected from a reference pathway through KEGG orthologs, so not all of it need apply to this organism.
Class: Metabolism > Amino acid metabolism

Ectoine biosynthesis, aspartate => ectoine (module M00033, complete in this genome)
(1) L-Aspartate => 4-Phospho-L-aspartate. ATP + L-Aspartate <=> ADP + 4-Phospho-L-aspartate (R00480, EC 2.7.2.4). Catalysed by aspartate kinase: L0B52_09290, L0B52_04515.
(2) 4-Phospho-L-aspartate => L-Aspartate 4-semialdehyde. L-Aspartate 4-semialdehyde + Orthophosphate + NADP+ <=> 4-Phospho-L-aspartate + NADPH + H+ (R02291, EC 1.2.1.11). Catalysed by aspartate-semialdehyde dehydrogenase: asd (L0B52_05325).
(3) L-Aspartate 4-semialdehyde => L-2,4-Diaminobutanoate. L-Glutamate + L-Aspartate 4-semialdehyde <=> 2-Oxoglutarate + L-2,4-Diaminobutanoate (R06977, EC 2.6.1.76). Catalysed by diaminobutyrate-2-oxoglutarate transaminase: ectB (L0B52_09275), ectB (L0B52_05350).
(4) L-2,4-Diaminobutanoate => N(gamma)-Acetyldiaminobutyrate. L-2,4-Diaminobutanoate + Acetyl-CoA <=> N(gamma)-Acetyldiaminobutyrate + CoA (R06978, EC 2.3.1.178). Catalysed by L-2,4-diaminobutyric acid acetyltransferase: ectA (L0B52_09270).
(5) N(gamma)-Acetyldiaminobutyrate => Ectoine. N(gamma)-Acetyldiaminobutyrate <=> H2O + Ectoine (R06979, EC 4.2.1.108). Catalysed by L-ectoine synthase: L0B52_09280, L0B52_09285, L0B52_03620.

Serine biosynthesis, glycerate-3P => serine (module M00020, complete in this genome)
(1) 3-Phospho-D-glycerate <=> 3-Phosphonooxypyruvate. 3-Phospho-D-glycerate + NAD+ <=> 3-Phosphonooxypyruvate + NADH + H+ (R01513, EC 1.1.1.95). Catalysed by D-3-phosphoglycerate dehydrogenase / 2-oxoglutarate reductase: serA (L0B52_00670).
(2) 3-Phosphonooxypyruvate <=> O-Phospho-L-serine. O-Phospho-L-serine + 2-Oxoglutarate <=> 3-Phosphonooxypyruvate + L-Glutamate (R04173, EC 2.6.1.52). Catalysed by phosphoserine aminotransferase: serC (L0B52_01970).
(3) O-Phospho-L-serine => L-Serine. O-Phospho-L-serine + H2O <=> L-Serine + Orthophosphate (R00582, EC 3.1.3.3). Catalysed by phosphoserine phosphatase: L0B52_03285.

Betaine biosynthesis, choline => betaine (module M00555, complete in this genome)
(1) Choline => Betaine aldehyde. Choline + Acceptor <=> Betaine aldehyde + Reduced acceptor (R01025, EC 1.1.99.1). Catalysed by choline dehydrogenase: betA (L0B52_06830).
(2) Betaine aldehyde => Betaine. Betaine aldehyde + NAD+ + H2O <=> Betaine + NADH + 2 H+ (R02565, EC 1.2.1.8). Catalysed by betaine-aldehyde dehydrogenase: betB (L0B52_06835). Alternatively: Betaine aldehyde + NADP+ + H2O <=> Betaine + NADPH + 2 H+ (R02566, EC 1.2.1.8). Catalysed by betaine-aldehyde dehydrogenase: betB.

Glycine cleavage system (module M00621, complete in this genome)
(1) Glycine + Lipoylprotein <=> [Protein]-S8-aminomethyldihydrolipoyllysine + CO2 (R03425, EC 1.4.4.2). Catalysed by glycine cleavage system P protein (glycine dehydrogenase): gcvP (L0B52_01895).
(2) [Protein]-S8-aminomethyldihydrolipoyllysine + Tetrahydrofolate <=> Dihydrolipoylprotein + 5,10-Methylenetetrahydrofolate + Ammonia (R04125, EC 2.1.2.10). Catalysed by glycine cleavage system T protein (aminomethyltransferase): gcvT (L0B52_03775).
(3) Dihydrolipoylprotein => Lipoylprotein. Dihydrolipoylprotein + NAD+ <=> Lipoylprotein + NADH + H+ (R03815, EC 1.8.1.4). Catalysed by dihydrolipoyl dehydrogenase: lpdA (L0B52_03635), lpdA (L0B52_03905).
(4) From the substrate of step 2: Glycine + Tetrahydrofolate => Ammonia + 5,10-Methylenetetrahydrofolate. Glycine + Tetrahydrofolate + NAD+ <=> 5,10-Methylenetetrahydrofolate + Ammonia + CO2 + NADH + H+ (R01221, EC 1.4.1.27). Catalysed by glycine cleavage system P protein (glycine dehydrogenase): gcvP; dihydrolipoyl dehydrogenase: lpdA; glycine cleavage system T protein (aminomethyltransferase): gcvT; glycine cleavage system H protein: gcvH (L0B52_01900).

Threonine biosynthesis, aspartate => homoserine => threonine (module M00018, partly present)
(1) L-Aspartate => 4-Phospho-L-aspartate. Reaction R00480 (L0B52_09290, L0B52_04515), as in step 1 of module M00033.
(2) 4-Phospho-L-aspartate => L-Aspartate 4-semialdehyde. Reaction R02291 (asd), as in step 2 of module M00033.
(3) L-Aspartate 4-semialdehyde <=> L-Homoserine. L-Homoserine + NAD+ <=> L-Aspartate 4-semialdehyde + NADH + H+ (R01773, EC 1.1.1.3). Catalysed by homoserine dehydrogenase: L0B52_04630. Alternatively: L-Homoserine + NADP+ <=> L-Aspartate 4-semialdehyde + NADPH + H+ (R01775, EC 1.1.1.3). Catalysed by homoserine dehydrogenase: L0B52_04630.
(4) L-Homoserine => O-Phospho-L-homoserine. Reaction R01771. No gene is listed for this step.
(5) O-Phospho-L-homoserine => L-Threonine. O-Phospho-L-homoserine + H2O <=> L-Threonine + Orthophosphate (R01466, EC 4.2.3.1). Catalysed by threonine synthase: thrC (L0B52_04685).

Further reactions
Glycine <=> L-Serine. 5,10-Methylenetetrahydrofolate + Glycine + H2O <=> Tetrahydrofolate + L-Serine (R00945, EC 2.1.2.1). Catalysed by glycine hydroxymethyltransferase: L0B52_04310.
L-Serine => Pyruvate. L-Serine <=> Pyruvate + Ammonia (R00220, EC 4.3.1.17, 4.3.1.19). Catalysed by L-serine dehydratase: L0B52_08320; threonine dehydratase: ilvA (L0B52_01455).
Betaine => N,N-Dimethylglycine. Betaine + L-Homocysteine <=> N,N-Dimethylglycine + L-Methionine (R02821, EC 2.1.1.5). Catalysed by betaine-homocysteine S-methyltransferase: L0B52_00870.
Glycine <=> L-2-Amino-3-oxobutanoic acid. Acetyl-CoA + Glycine <=> CoA + L-2-Amino-3-oxobutanoic acid (R00371, EC 2.3.1.29). Catalysed by glycine C-acetyltransferase: L0B52_07980.
L-Allothreonine => L-2-Amino-3-oxobutanoic acid. L-Allothreonine + NADP+ <=> L-2-Amino-3-oxobutanoic acid + NADPH + H+ (R10851, EC 1.1.1.381). Catalysed by 3-hydroxy acid dehydrogenase / malonic semialdehyde reductase: L0B52_02075.
L-Threonine => 2-Oxobutanoate. L-Threonine <=> 2-Oxobutanoate + Ammonia (R00996, EC 4.3.1.19). Catalysed by threonine dehydratase: ilvA.
L-Threonine => L-2-Amino-3-oxobutanoic acid. L-Threonine + NAD+ <=> L-2-Amino-3-oxobutanoic acid + NADH + H+ (R01465, EC 1.1.1.103). Catalysed by threonine 3-dehydrogenase: tdh (L0B52_07985).
L-Serine => Phosphatidylserine. CDP-diacylglycerol + L-Serine <=> CMP + Phosphatidylserine (R01800, EC 2.7.8.8). Catalysed by CDP-diacylglycerol---serine O-phosphatidyltransferase: pssA (L0B52_02350).
L-Serine => L-Tryptophan. L-Serine + Indoleglycerol phosphate <=> L-Tryptophan + D-Glyceraldehyde 3-phosphate + H2O (R02722, EC 4.2.1.20). Catalysed by tryptophan synthase alpha chain: trpA (L0B52_00900); tryptophan synthase beta chain: trpB (L0B52_08535), trpB (L0B52_00895).
D-Glycerate <=> Hydroxypyruvate. D-Glycerate + NAD+ <=> Hydroxypyruvate + NADH + H+ (R01388, EC 1.1.1.29). Catalysed by glycerate dehydrogenase: L0B52_09210.
D-Glycerate => 2-Phospho-D-glycerate. D-Glycerate + ATP <=> 2-Phospho-D-glycerate + ADP (R08572, EC 2.7.1.165). Catalysed by glycerate 2-kinase: L0B52_07140.
2-Phospho-D-glycerate <=> 3-Phospho-D-glycerate (R01518, EC 5.4.2.11). Catalysed by 2,3-bisphosphoglycerate-dependent phosphoglycerate mutase: gpmA (L0B52_08585).

Modules complete in this genome
Serine biosynthesis, glycerate-3P => serine (M00020)
Ectoine biosynthesis, aspartate => ectoine (M00033)
Betaine biosynthesis, choline => betaine (M00555)
Glycine cleavage system (M00621)
